D-gluconate degradation in Zopfia rhizophila CBS 207.26

Class: Carbohydrate acid metabolism. Proteins placed by automatic annotation (unreviewed entries).

Member: gluconokinase (EC 2.7.1.12). Genes: K469DRAFT_696604 (A0A6A6DG59), K469DRAFT_700943 (A0A6A6EFT2)
  D-gluconate + ATP = 6-phospho-D-gluconate + ADP + H(+) [RHEA:19433]
